L-lysine biosynthesis via DAP pathway in Anaerotruncus massiliensis (ex Liu et al. 2021)

Class: Amino-acid biosynthesis. Proteins placed by automatic annotation (unreviewed entries).

Sub-pathway: (S)-tetrahydrodipicolinate from L-aspartate
Step 1 of 4: aspartate kinase (EC 2.7.2.4). Genes: D4A47_01850 (A0A498CUU5)
  L-aspartate + ATP = 4-phospho-L-aspartate + ADP [RHEA:23776]
Step 3 of 4: 4-hydroxy-tetrahydrodipicolinate synthase (EC 4.3.3.7). Genes: dapA (D4A47_04040, A0A498CQU1), dapA (D4A47_02250, A0A498D2L0), dapA (D4A47_00625, A0A498D4C7)
  L-aspartate 4-semialdehyde + pyruvate = (2S,4S)-4-hydroxy-2,3,4,5-tetrahydrodipicolinate + H2O + H(+) [RHEA:34171]
Step 4 of 4: 4-hydroxy-tetrahydrodipicolinate reductase (EC 1.17.1.8). Genes: dapB (D4A47_00630, A0A498CTP2)
  (S)-2,3,4,5-tetrahydrodipicolinate + NADP(+) + H2O = (2S,4S)-4-hydroxy-2,3,4,5-tetrahydrodipicolinate + NADPH + H(+) [RHEA:35331]
  (S)-2,3,4,5-tetrahydrodipicolinate + NAD(+) + H2O = (2S,4S)-4-hydroxy-2,3,4,5-tetrahydrodipicolinate + NADH + H(+) [RHEA:35323]

Sub-pathway: LL-2,6-diaminopimelate from (S)-tetrahydrodipicolinate (aminotransferase route)
Step 1 of 1: LL-diaminopimelate aminotransferase (EC 2.6.1.83). Genes: dapL (D4A47_00280, A0A498CTZ8)
  (2S,6S)-2,6-diaminopimelate + 2-oxoglutarate = (S)-2,3,4,5-tetrahydrodipicolinate + L-glutamate + H2O + H(+) [RHEA:23988]

Sub-pathway: LL-2,6-diaminopimelate from (S)-tetrahydrodipicolinate (succinylase route)
Step 3 of 3: succinyl-diaminopimelate desuccinylase (EC 3.5.1.18). Genes: D4A47_02735 (A0A498CXI4)
  N-succinyl-(2S,6S)-2,6-diaminopimelate + H2O = (2S,6S)-2,6-diaminopimelate + succinate [RHEA:22608]

Sub-pathway: DL-2,6-diaminopimelate from LL-2,6-diaminopimelate
Step 1 of 1: diaminopimelate epimerase (EC 5.1.1.7). Genes: dapF (D4A47_00285, A0A498CS91)
  (2S,6S)-2,6-diaminopimelate = meso-2,6-diaminopimelate [RHEA:15393]

Sub-pathway: L-lysine from DL-2,6-diaminopimelate
Step 1 of 1: diaminopimelate decarboxylase (EC 4.1.1.20). Genes: lysA (D4A47_08840, A0A498CNF8)
  meso-2,6-diaminopimelate + H(+) = L-lysine + CO2 [RHEA:15101]
